One subsystem of EMBL GEMs Microbacterium trichothecenolyticum DSM 8608, a genome-scale metabolic model of Microbacterium trichothecenolyticum DSM 8608: 8 reactions and 8 genes.
The model file names no subsystems; reactions are grouped by the subsystem or pathway that their identifiers have in BiGG, VMH, KEGG or MetaCyc, so a group may be only a fragment of its pathway.

reaction | equation | compartment | EC | gene rule | PMID
Acetylornithine deacetylase | N2-Acetyl-L-ornithine + H2O -> Acetate + L Ornithine | cytosol | 3.5.1.14, 3.5.1.16 | WP_045302360.1 | -
Ornithine transaminase | 2-Oxoglutarate + L Ornithine -> L-Glutamate + L-Glutamate 5-semialdehyde | cytosol | 2.6.1.13 | WP_045299729.1 | -
Arginase | L-Arginine + H2O -> Urea + L Ornithine | cytosol | 3.5.3.1 | WP_045297473.1 | -
Dihydroxy acid dehydratase  2 3 dihydroxy 3 methylpentanoate | (R)-2,3-Dihydroxy-3-methylpentanoate -> H2O + R 2 Oxo 3 methylpentanoate | cytosol | - | WP_045301208.1 | -
Isoleucine dehydrogenase | H2O + L-Isoleucine + Nicotinamide adenine dinucleotide <-> H+ + Nicotinamide adenine dinucleotide - reduced + Ammonium + R 2 Oxo 3 methylpentanoate | cytosol | 1.4.1.20, 1.4.1.9 | WP_045300000.1 | -
Imidazolonepropionase | H2O + 4-Imidazolone-5-propanoate -> N-Formimidoyl-L-glutamate | cytosol | 3.5.2, 3.5.2.7 | WP_045299995.1 | -
Formimidoylglutamase | H2O + N-Formimidoyl-L-glutamate -> L-Glutamate + Formamide | cytosol | 3.5.3.8 | WP_045299993.1 | -
Tryptophanase  L cysteine | L-Cysteine + H2O -> H+ + Hydrogen sulfide + Ammonium + Pyruvate | cytosol | 4.4.1.1, 4.4.1.28, 4.4.1.8 | WP_045297152.1 | -

Subsystem: Amino acids and related molecules